L-alanine degradation via dehydrogenase pathway in Actinomadura rayongensis

Class: Amino-acid degradation. Proteins placed by automatic annotation (unreviewed entries).

Sub-pathway: NH(3) and pyruvate from L-alanine
Step 1 of 1: alanine dehydrogenase (EC 1.4.1.1). Genes: ald (GQ466_07270, A0A6I4W510)
  L-alanine + NAD(+) + H2O = pyruvate + NH4(+) + NADH + H(+) [RHEA:18405]
